One subsystem of Gut microbiome atlas model msp_1064, a genome-scale metabolic model of unclassified Veillonellaceae (metagenomic species pangenome msp_1064): 9 reactions.
The model file names no subsystems; reactions are grouped by the subsystem or pathway that their identifiers have in BiGG, VMH, KEGG or MetaCyc, so a group may be only a fragment of its pathway.

reaction | equation | compartment | EC | gene rule | PMID
5'-deoxy-5-fluorocytidine aminohydrolase | NH3 + Doxifluridine → H2O + H+ + 5'-Deoxy-5-fluorocytidine | cytosol | 3.5.4.5 | - | -
alpha-fluoro-beta-ureidopropionic acid amidohydrolase | H2O + 2 H+ + 2-Fluoro-3-ureidopropionic acid → CO2 + NH3 + alpha-Fluoro-beta-alanine | cytosol | 3.5.1.6 | - | -
5-fluorouridine monophosphate:diphosphate | PRPP + 5-FU → PPi + 5-Fluorouridine monophosphate | cytosol | 2.4.2.10 | - | -
ATP:5-fluorouridine 5'-phosphotransferase | ATP + 5-Fluorouridine ⇌ ADP + 5-Fluorouridine monophosphate | cytosol | 2.7.1.48 | - | -
6-thioinosine 5'-monophosphate:diphosphate | PRPP + Mercaptopurine ⇌ PPi + 6-Thioinosine 5'-monophosphate | cytosol | 2.4.2.8 | - | -
6-thioinosine 5'-monophosphate:NAD+ oxidoreductase | H2O + NAD + 6-Thioinosine 5'-monophosphate ⇌ NADH + H+ + 6-Thioxanthine 5'-monophosphate | cytosol | 1.1.1.205 | - | -
6-methylthiopurine 5'-monophosphate ribonucleotide:diphosphate | PRPP + 6-Methylmercaptopurine → PPi + 6-Methylthioinosine-5'-monophosphate | cytosol | 2.4.2.8 | - | -
6-thioguanosine monophosphate:diphosphate | PRPP + Thioguanine ⇌ PPi + 6-Thioguanosine monophosphate | cytosol | 2.4.2.8 | - | -
6-thioxanthine 5'-monophosphate:L-glutamine amido-ligase | PPi + AMP + L-Glutamate + H+ + 6-Thioguanosine monophosphate → H2O + ATP + L-Glutamine + 6-Thioxanthine 5'-monophosphate | cytosol | 6.3.5.2 | - | -

Subsystem: Drug metabolism - other enzymes